Arginine biosynthesis - Microbacterium sufflavum
KEGG pathway msuf00220
Organism: Microbacterium sufflavum (Prokaryotes > Bacteria > Actinomycetota > Microbacterium)
Genes are placed on KEGG's reference pathway by orthology. The organism may not use every step.
Only part of this genome's gene assignments is listed here.
Class: Metabolism > Amino acid metabolism

Ornithine biosynthesis, glutamate => ornithine (module M00028, complete in this genome):
1) L-Glutamate => N-Acetyl-L-glutamate. Acetyl-CoA + L-Glutamate <=> CoA + N-Acetyl-L-glutamate (R00259, EC 2.3.1.1). Catalysed by glutamate N-acetyltransferase / amino-acid N-acetyltransferase: argJ (KV394_16200).
2) N-Acetyl-L-glutamate => N-Acetyl-L-glutamate 5-phosphate. ATP + N-Acetyl-L-glutamate <=> ADP + N-Acetyl-L-glutamate 5-phosphate (R02649, EC 2.7.2.8). Catalysed by acetylglutamate kinase: argB (KV394_16195).
3) N-Acetyl-L-glutamate 5-phosphate => N-Acetyl-L-glutamate 5-semialdehyde. N-Acetyl-L-glutamate 5-semialdehyde + Orthophosphate + NADP+ <=> N-Acetyl-L-glutamate 5-phosphate + NADPH + H+ (R03443, EC 1.2.1.38). Catalysed by N-acetyl-gamma-glutamyl-phosphate reductase: argC (KV394_16205).
4) N-Acetyl-L-glutamate 5-semialdehyde => N-Acetylornithine. Reaction R02283.
5) N-Acetylornithine <=> L-Ornithine. N-Acetylornithine + L-Glutamate <=> L-Ornithine + N-Acetyl-L-glutamate (R02282, EC 2.3.1.35). Catalysed by glutamate N-acetyltransferase / amino-acid N-acetyltransferase: argJ.

Ornithine-ammonia cycle (module M00978, complete in this genome):
1) Ammonia => L-Glutamine. Reaction R00253.
2) L-Glutamine => Carbamoyl phosphate. 2 ATP + L-Glutamine + HCO3- + H2O <=> 2 ADP + Orthophosphate + L-Glutamate + Carbamoyl phosphate (R00575, EC 6.3.5.5). Catalysed by carbamoyl-phosphate synthase small subunit: carA (KV394_13880).
3) Carbamoyl phosphate => L-Citrulline. Carbamoyl phosphate + L-Ornithine <=> Orthophosphate + L-Citrulline (R01398, EC 2.1.3.3). Catalysed by ornithine carbamoyltransferase: argF (KV394_16185).
4) L-Citrulline => N-(L-Arginino)succinate. ATP + L-Citrulline + L-Aspartate <=> AMP + Diphosphate + N-(L-Arginino)succinate (R01954, EC 6.3.4.5). Catalysed by argininosuccinate synthase: argG (KV394_05700).
5) N-(L-Arginino)succinate => L-Arginine. N-(L-Arginino)succinate <=> Fumarate + L-Arginine (R01086, EC 4.3.2.1). Catalysed by argininosuccinate lyase: argH (KV394_16180).
6) L-Arginine => CO2 + Ammonia. Reaction R13308.

Further reactions:
L-Arginine => L-Ornithine + Urea. L-Arginine + H2O <=> L-Ornithine + Urea (R00551, EC 3.5.3.1). Catalysed by arginase: KV394_13700.
L-Glutamate <=> Ammonia. L-Glutamate + NADP+ + H2O <=> 2-Oxoglutarate + Ammonia + NADPH + H+ (R00248, EC 1.4.1.4). Catalysed by glutamate dehydrogenase (NADP+): gdhA (KV394_10635).
L-Glutamine => Ammonia. L-Glutamine + H2O <=> L-Glutamate + Ammonia (R00256, EC 3.5.1.2, 6.3.5.5). Catalysed by glutaminase: glsA (KV394_11075); carbamoyl-phosphate synthase small subunit: carA; phosphoribosylformylglycinamidine synthase subunit PurQ / glutaminase: purQ (KV394_07190).
2-Oxoglutarate => L-Glutamate. L-Alanine + 2-Oxoglutarate <=> Pyruvate + L-Glutamate (R00258, EC 2.6.1.2). Catalysed by alanine-synthesizing transaminase: KV394_01845, KV394_11660.

Modules complete in this genome:
Ornithine biosynthesis, glutamate => ornithine (M00028)
Arginine biosynthesis, ornithine => arginine (M00844)
Ornithine-ammonia cycle (M00978)
